Organism: Ruthenibacterium lactatiformans, genome GCF_900683755.1 (Clostridia); 34 of 67 orthologous groups of one pathway present.

- DusA, tRNA-dihydrouridine synthase (COG0042; EC 1.3.1.91): E4L75_RS14880 (WP_009324562.1, 330 aa)
- MiaA, tRNA A37 N6-isopentenylltransferase MiaA (COG0324; EC 2.5.1.75): E4L75_RS11900 (WP_134108605.1, 317 aa)
- MiaB, tRNA A37 methylthiotransferase MiaB (COG0621; EC 2.8.4.3): E4L75_RS09555 (WP_134108316.1, 430 aa), E4L75_RS11920 (WP_134108611.1, 458 aa), E4L75_RS20025 (WP_119980554.1, 439 aa)
- TsaB, tRNA A37 threonylcarbamoyladenosine modification protein TsaB (COG1214): E4L75_RS16955 (WP_009325171.1, 230 aa)
- TsaC, tRNA A37 threonylcarbamoyladenosine synthetase subunit TsaC/SUA5/YrdC (COG0009; EC 2.7.7.87): E4L75_RS09785 (WP_050006217.1, 339 aa)
- TsaD, tRNA A37 threonylcarbamoyltransferase TsaD (COG0533; EC 2.3.1.234): E4L75_RS11090 (WP_134108501.1, 312 aa), E4L75_RS14915 (WP_123157879.1, 335 aa)
- TsaE, tRNA A37 threonylcarbamoyladenosine biosynthesis protein TsaE (COG0802): E4L75_RS16950 (WP_134109302.1, 141 aa)
- TcdA, tRNA A37 threonylcarbamoyladenosine dehydratase (COG1179): E4L75_RS06890 (WP_009322564.1, 240 aa)
- TrmB, tRNA G46 N7-methylase TrmB (COG0220; EC 2.1.1.33): E4L75_RS19165 (WP_050004643.1, 237 aa)
- TrmD, tRNA G37 N-methylase TrmD (COG0336; EC 2.1.1.228): E4L75_RS15010 (WP_009324588.1, 241 aa)
- MnmA, tRNA U34 2-thiouridine synthase MnmA/TrmU, contains the PP-loop ATPase domain (COG0482; EC 2.8.1.13): E4L75_RS12030 (WP_055080920.1, 359 aa), E4L75_RS19565 (WP_040910102.1, 365 aa)
- MnmE, tRNA U34 5-carboxymethylaminomethyl modifying GTPase MnmE/TrmE (COG0486): E4L75_RS00055 (WP_134106658.1, 461 aa)
- MnmG, tRNA U34 5-carboxymethylaminomethyl modifying enzyme MnmG/GidA (COG0445): E4L75_RS00075 (WP_134106664.1, 626 aa)
- PcnB, tRNA nucleotidyltransferase/poly(A) polymerase (COG0617; EC 2.7.7.72): E4L75_RS13810 (WP_050005952.1, 419 aa)
- QueA, S-adenosylmethionine:tRNA-ribosyltransferase-isomerase (queuine synthetase) (COG0809; EC 2.4.99.17): E4L75_RS11005 (WP_119980626.1, 342 aa)
- QueD, 6-pyruvoyl-tetrahydropterin synthase (COG0720; EC 4.1.2.50): E4L75_RS17260 (WP_009325233.1, 188 aa)
- SpoU, tRNA G18 (ribose-2'-O)-methylase SpoU (COG0566; EC 2.1.1.34): E4L75_RS04885 (WP_009322109.1, 267 aa), E4L75_RS06465 (WP_009322475.1, 258 aa)
- TadA, tRNA(Arg) A34 adenosine deaminase TadA (COG0590; EC 3.5.4.33): E4L75_RS04760 (WP_009322094.1, 163 aa)
- RluF, tRNA(Tyr)-35 pseudouridylate synthase RluF (COG1187): E4L75_RS06585 (WP_009322503.1, 234 aa), E4L75_RS09635 (WP_134108322.1, 287 aa)
- Tgt, Queuine/archaeosine tRNA-ribosyltransferase (COG0343; EC 2.4.2.29): E4L75_RS11000 (WP_117471958.1, 376 aa)
- TilS, tRNA(Ile)-lysidine synthase TilS/MesJ or tRNA-C32 2-thiocytidine synthase TtcA (COG0037; EC 6.3.4.19;EC 2.8.1.-): E4L75_RS11990 (WP_069971809.1, 464 aa), E4L75_RS13955 (WP_119980304.1, 285 aa), E4L75_RS16655 (WP_009325029.1, 372 aa), E4L75_RS18445 (WP_134109650.1, 453 aa)
- TmcAL, tRNA(Met) C34-N4-acetylcytidine synthase TmcAL (COG1323; EC 6.3.4.-): E4L75_RS17045 (WP_058723452.1, 402 aa)
- Trm4, tRNA-C34 or C48 C5-methylase Trm4/Trm9 (COG0144; EC:2.1.1.229;EC 2.1.1.-): E4L75_RS06380 (WP_243126100.1, 481 aa), E4L75_RS09690 (WP_134108332.1, 435 aa)
- TrmA, tRNA/tmRNA/rRNA uracil-C5-methylase, TrmA/RlmC/RlmD family (COG2265; EC 2.1.1.35;EC 2.1.1.189;EC 2.1.1.190): E4L75_RS10545 (WP_009325618.1, 454 aa)
- TrmFO, Folate-dependent tRNA-U54 methylase TrmFO/GidA (COG1206; EC 2.1.1.74): E4L75_RS06480 (WP_009322478.1, 434 aa)
- Dcm, tRNA-C38 C5-methylase DNMT2/TRDMT1 (COG0270; EC 2.1.1.204): E4L75_RS01570 (WP_134106965.1, 426 aa), E4L75_RS01920 (WP_134107030.1, 528 aa), E4L75_RS05015 (WP_134107651.1, 381 aa), E4L75_RS08325 (WP_134108131.1, 528 aa), E4L75_RS09115 (WP_082431975.1, 786 aa), E4L75_RS12245 (WP_119979868.1, 607 aa), E4L75_RS14215 (WP_278886049.1, 505 aa)
- CmoM, tRNA-U34 5-carboxymethoxyuridine methylase CmoM (COG2227; EC:2.1.1.-): E4L75_RS21010 (WP_117461431.1, 252 aa)
- TapT, tRNA-U47 aminocarboxypropyltransferase TapT (COG1187; EC:2.5.1.25): E4L75_RS06585 (WP_009322503.1, 234 aa), E4L75_RS09635 (WP_134108322.1, 287 aa)
- TrmK, tRNA-A22 N1-methylase (COG2384; EC 2.1.1.217): E4L75_RS05600 (WP_134107723.1, 234 aa)
- TrmL, tRNA(Leu) C34 or U34 (ribose-2'-O)-methylase TrmL, contains SPOUT domain (COG0219; EC 2.1.1.207): E4L75_RS05525 (WP_009322177.1, 165 aa)
- TrmN6, tRNA1(Val) A37 N6-methylase TrmN6 (COG4123; EC 2.1.1.223): E4L75_RS00615 (WP_009323021.1, 240 aa)
- Trm14, tRNA-G6 N2-methylase Trm14 (COG0116; EC 2.1.1.256): E4L75_RS13670 (WP_117460516.1, 370 aa)
- TruA, tRNA-U38,U39,U40 pseudouridine synthase TruA (COG0101; EC 5.4.99.12): E4L75_RS10170 (WP_009325558.1, 262 aa)
- TruB, tRNA-U55 pseudouridine synthase TruB (COG0130; EC 5.4.99.25): E4L75_RS19975 (WP_009323880.1, 293 aa)
Not found in this genome: MiaE (COG4445), Bud32 (COG3642), Pcc1 (COG2892), Trm11 (COG1041), MnmC (COG4121), QueC (COG0603), QueE (COG0602), QueFC (COG0780), QueG (COG1600), CCA1 (COG1746), Cgi121 (COG1617), Gcd14 (COG2519), Pus10 (COG1258), SEN2 (COG1676), SelU (COG2603), Tan1 (COG1818), Thg1 (COG4021), TiaS (COG1571), TmcA (COG1444), Trl1 (COG5324), Trm5 (COG2520), Trm7 (COG0293), TrmJ (COG0565), CmoB (COG0500), TrmO (COG1720), TrmR (COG4122), TrmY (COG1901), Trm1 (COG1867), Trm10 (COG2419), TruD (COG0585), Tyw1 (COG0731), Tyw3 (COG1590),  (COG2117)

Pathway or system: tRNA modification.
